EMBL GEMs Nocardiopsis kunsanensis DSM 44524: Alanine and Aspartate Metabolism
Organism: Nocardiopsis kunsanensis DSM 44524
6 reactions and 8 genes.
The model file names no subsystems; reactions are grouped by the subsystem or pathway that their identifiers have in BiGG, VMH, KEGG or MetaCyc, so a group may be only a fragment of its pathway.

1. Alanine racemase (ALAR), EC 5.1.1.1
   L-Alanine <-> D-Alanine  (cytosol)
   Genes: WP_017574302.1

2. D-Amino acid dehydrogenase (DAAD), EC 1.4.99.1
   D-Alanine + FAD + H2O -> FADH2 + Ammonium + Pyruvate  (cytosol)
   Genes: WP_017576124.1 or WP_017578529.1

3. L-alanine transaminase (ALATA_L), EC 2.6.1.2
   2-Oxoglutarate + L-Alanine <-> L-Glutamate + Pyruvate  (cytosol)
   Genes: WP_017574192.1 or WP_017575672.1

4. Aspartate transaminase (ASPTA), EC 2.6.1.1
   2-Oxoglutarate + L-Aspartate <-> L-Glutamate + Oxaloacetate  (cytosol)
   Genes: WP_017575672.1 or WP_017575938.1

5. L-asparaginase (ASNN), EC 3.5.1.38
   L-Asparagine + H2O -> L-Aspartate + Ammonium  (cytosol)
   Genes: WP_040698737.1

6. L-aspartate oxidase (ASPO1), EC 1.4.3.2
   L-Aspartate + H2O + O2 -> Hydrogen peroxide + Ammonium + Oxaloacetate  (cytosol)
   Genes: WP_017575811.1

Genes: WP_017574302.1, WP_017574192.1, WP_017575672.1, WP_040698737.1, WP_017575811.1, WP_017575938.1, WP_017576124.1, WP_017578529.1